Prostaglandin biosynthesis in Trichinella nativa

Class: Lipid metabolism. Proteins placed by automatic annotation (unreviewed entries).

Member: prostaglandin-E synthase (EC 5.3.99.3). Genes: Ephx1 (T02_12045, A0A0V1KW93)
  prostaglandin H2 = prostaglandin E2 [RHEA:12893]
  prostaglandin H2 = (12S)-hydroxy-(5Z,8E,10E)-heptadecatrienoate + malonaldehyde [RHEA:48644]
